ORGLA09G0166700 targets (part 6 of 13)
Oryza glaberrima, PlantRegMap

Genes with the motif in their promoter, continued:
ORGLA02G0160700, ORGLA02G0160800, ORGLA02G0161200, ORGLA02G0161300, ORGLA02G0161400, ORGLA02G0161500, ORGLA02G0161600, ORGLA02G0161700, ORGLA02G0161900, ORGLA02G0162000, ORGLA02G0162200, ORGLA02G0162300, ORGLA02G0162400, ORGLA02G0162500, ORGLA02G0162600, ORGLA02G0162700, ORGLA02G0162800, ORGLA02G0163000, ORGLA02G0163500, ORGLA02G0163800, ORGLA02G0164100, ORGLA02G0164900, ORGLA02G0165200, ORGLA02G0165300, ORGLA02G0165500,
ORGLA02G0165600, ORGLA02G0165800, ORGLA02G0166100, ORGLA02G0166300, ORGLA02G0166600, ORGLA02G0166800, ORGLA02G0166900, ORGLA02G0167200, ORGLA02G0167500, ORGLA02G0167800, ORGLA02G0168600, ORGLA02G0168800, ORGLA02G0168900, ORGLA02G0169000, ORGLA02G0169300, ORGLA02G0169500, ORGLA02G0169600, ORGLA02G0169700, ORGLA02G0169800, ORGLA02G0169900, ORGLA02G0170300, ORGLA02G0170400, ORGLA02G0170600, ORGLA02G0170800, ORGLA02G0171100,
ORGLA02G0171300, ORGLA02G0171900, ORGLA02G0172000, ORGLA02G0172100, ORGLA02G0172200, ORGLA02G0172400, ORGLA02G0172500, ORGLA02G0172800, ORGLA02G0172900, ORGLA02G0173000, ORGLA02G0173200, ORGLA02G0173300, ORGLA02G0173400, ORGLA02G0173900, ORGLA02G0174200, ORGLA02G0174800, ORGLA02G0174900, ORGLA02G0175000, ORGLA02G0175100, ORGLA02G0175600, ORGLA02G0175700, ORGLA02G0175900, ORGLA02G0176000, ORGLA02G0176100, ORGLA02G0176200,
ORGLA02G0176300, ORGLA02G0176500, ORGLA02G0176900, ORGLA02G0177100, ORGLA02G0177200, ORGLA02G0177300, ORGLA02G0177400, ORGLA02G0177600, ORGLA02G0177800, ORGLA02G0178100, ORGLA02G0178300, ORGLA02G0178400, ORGLA02G0178600, ORGLA02G0178800, ORGLA02G0178900, ORGLA02G0179000, ORGLA02G0179300, ORGLA02G0179400, ORGLA02G0179500, ORGLA02G0179600, ORGLA02G0179800, ORGLA02G0179900, ORGLA02G0180100, ORGLA02G0180200, ORGLA02G0180300,
ORGLA02G0180500, ORGLA02G0180600, ORGLA02G0181000, ORGLA02G0181100, ORGLA02G0181200, ORGLA02G0181400, ORGLA02G0181500, ORGLA02G0181600, ORGLA02G0181700, ORGLA02G0181800, ORGLA02G0181900, ORGLA02G0182000, ORGLA02G0182300, ORGLA02G0182400, ORGLA02G0182500, ORGLA02G0182600, ORGLA02G0184100, ORGLA02G0184200, ORGLA02G0184300, ORGLA02G0184700, ORGLA02G0185100, ORGLA02G0185300, ORGLA02G0185500, ORGLA02G0185600, ORGLA02G0185700,
ORGLA02G0185900, ORGLA02G0186400, ORGLA02G0186500, ORGLA02G0186600, ORGLA02G0186700, ORGLA02G0187100, ORGLA02G0187200, ORGLA02G0187400, ORGLA02G0187500, ORGLA02G0187600, ORGLA02G0187700, ORGLA02G0188000, ORGLA02G0188100, ORGLA02G0188300, ORGLA02G0188900, ORGLA02G0189000, ORGLA02G0190200, ORGLA02G0190400, ORGLA02G0191300, ORGLA02G0191400, ORGLA02G0191500, ORGLA02G0191700, ORGLA02G0192000, ORGLA02G0192400, ORGLA02G0192500,
ORGLA02G0192700, ORGLA02G0193300, ORGLA02G0193400, ORGLA02G0193500, ORGLA02G0193600, ORGLA02G0193700, ORGLA02G0193800, ORGLA02G0193900, ORGLA02G0194000, ORGLA02G0194200, ORGLA02G0194300, ORGLA02G0194400, ORGLA02G0194500, ORGLA02G0194600, ORGLA02G0194700, ORGLA02G0195100, ORGLA02G0195500, ORGLA02G0195700, ORGLA02G0196000, ORGLA02G0196100, ORGLA02G0196400, ORGLA02G0196600, ORGLA02G0197000, ORGLA02G0197500, ORGLA02G0198000,
ORGLA02G0198200, ORGLA02G0198500, ORGLA02G0198700, ORGLA02G0198900, ORGLA02G0199300, ORGLA02G0199400, ORGLA02G0200100, ORGLA02G0200400, ORGLA02G0200500, ORGLA02G0200700, ORGLA02G0201300, ORGLA02G0201400, ORGLA02G0201900, ORGLA02G0202200, ORGLA02G0202300, ORGLA02G0202400, ORGLA02G0202600, ORGLA02G0202700, ORGLA02G0202800, ORGLA02G0203200, ORGLA02G0203300, ORGLA02G0203400, ORGLA02G0203700, ORGLA02G0204100, ORGLA02G0204700,
ORGLA02G0204800, ORGLA02G0205200, ORGLA02G0205700, ORGLA02G0205800, ORGLA02G0205900, ORGLA02G0206000, ORGLA02G0206200, ORGLA02G0206300, ORGLA02G0206600, ORGLA02G0206800, ORGLA02G0207600, ORGLA02G0207700, ORGLA02G0207900, ORGLA02G0208300, ORGLA02G0208600, ORGLA02G0208900, ORGLA02G0209000, ORGLA02G0209200, ORGLA02G0209400, ORGLA02G0209500, ORGLA02G0209800, ORGLA02G0209900, ORGLA02G0210100, ORGLA02G0210300, ORGLA02G0210500,
ORGLA02G0210600, ORGLA02G0211000, ORGLA02G0211100, ORGLA02G0211200, ORGLA02G0211300, ORGLA02G0211400, ORGLA02G0211500, ORGLA02G0212000, ORGLA02G0212100, ORGLA02G0212200, ORGLA02G0212300, ORGLA02G0212400, ORGLA02G0212500, ORGLA02G0212600, ORGLA02G0212800, ORGLA02G0212900, ORGLA02G0213200, ORGLA02G0213500, ORGLA02G0213900, ORGLA02G0214200, ORGLA02G0214300, ORGLA02G0214400, ORGLA02G0215400, ORGLA02G0215500, ORGLA02G0215600,
ORGLA02G0215700, ORGLA02G0216500, ORGLA02G0216600, ORGLA02G0217500, ORGLA02G0217800, ORGLA02G0218000, ORGLA02G0218200, ORGLA02G0218300, ORGLA02G0218400, ORGLA02G0218700, ORGLA02G0219000, ORGLA02G0219400, ORGLA02G0219600, ORGLA02G0219700, ORGLA02G0219800, ORGLA02G0220300, ORGLA02G0220500, ORGLA02G0220600, ORGLA02G0220800, ORGLA02G0221200, ORGLA02G0221600, ORGLA02G0221700, ORGLA02G0222200, ORGLA02G0222300, ORGLA02G0222400,
ORGLA02G0222500, ORGLA02G0222600, ORGLA02G0222700, ORGLA02G0222900, ORGLA02G0223000, ORGLA02G0223100, ORGLA02G0223300, ORGLA02G0223500, ORGLA02G0223700, ORGLA02G0223800, ORGLA02G0224200, ORGLA02G0224600, ORGLA02G0224700, ORGLA02G0224800, ORGLA02G0224900, ORGLA02G0225100, ORGLA02G0225800, ORGLA02G0226300, ORGLA02G0226400, ORGLA02G0226600, ORGLA02G0226700, ORGLA02G0226800, ORGLA02G0226900, ORGLA02G0227000, ORGLA02G0227200,
ORGLA02G0227500, ORGLA02G0227700, ORGLA02G0228200, ORGLA02G0228300, ORGLA02G0228600, ORGLA02G0228800, ORGLA02G0228900, ORGLA02G0229000, ORGLA02G0229100, ORGLA02G0229500, ORGLA02G0229700, ORGLA02G0230100, ORGLA02G0230800, ORGLA02G0231500, ORGLA02G0231600, ORGLA02G0231900, ORGLA02G0232100, ORGLA02G0232200, ORGLA02G0232300, ORGLA02G0232500, ORGLA02G0232600, ORGLA02G0232700, ORGLA02G0233000, ORGLA02G0233200, ORGLA02G0233400,
ORGLA02G0233500, ORGLA02G0234000, ORGLA02G0234200, ORGLA02G0234400, ORGLA02G0234800, ORGLA02G0235200, ORGLA02G0235500, ORGLA02G0235800, ORGLA02G0236100, ORGLA02G0236300, ORGLA02G0236400, ORGLA02G0236600, ORGLA02G0236700, ORGLA02G0236900, ORGLA02G0237000, ORGLA02G0237100, ORGLA02G0237200, ORGLA02G0237400, ORGLA02G0237800, ORGLA02G0238100, ORGLA02G0238200, ORGLA02G0238300, ORGLA02G0238400, ORGLA02G0238600, ORGLA02G0238700,
ORGLA02G0238800, ORGLA02G0239100, ORGLA02G0239700, ORGLA02G0240100, ORGLA02G0240300, ORGLA02G0240500, ORGLA02G0240700, ORGLA02G0240900, ORGLA02G0241000, ORGLA02G0241500, ORGLA02G0241900, ORGLA02G0242000, ORGLA02G0242200, ORGLA02G0242800, ORGLA02G0242900, ORGLA02G0243000, ORGLA02G0243100, ORGLA02G0243300, ORGLA02G0243400, ORGLA02G0243500, ORGLA02G0244100, ORGLA02G0244300, ORGLA02G0244400, ORGLA02G0244500, ORGLA02G0244600,
ORGLA02G0244700, ORGLA02G0244900, ORGLA02G0245100, ORGLA02G0245200, ORGLA02G0245800, ORGLA02G0246000, ORGLA02G0246400, ORGLA02G0246700, ORGLA02G0246800, ORGLA02G0246900, ORGLA02G0247200, ORGLA02G0247300, ORGLA02G0247400, ORGLA02G0247500, ORGLA02G0247600, ORGLA02G0247900, ORGLA02G0248400, ORGLA02G0248700, ORGLA02G0248800, ORGLA02G0248900, ORGLA02G0249200, ORGLA02G0249300, ORGLA02G0249400, ORGLA02G0249600, ORGLA02G0250400,
ORGLA02G0250500, ORGLA02G0250900, ORGLA02G0251000, ORGLA02G0251400, ORGLA02G0252000, ORGLA02G0252100, ORGLA02G0252200, ORGLA02G0252600, ORGLA02G0252700, ORGLA02G0252900, ORGLA02G0253200, ORGLA02G0253300, ORGLA02G0253400, ORGLA02G0253700, ORGLA02G0253900, ORGLA02G0254100, ORGLA02G0254200, ORGLA02G0254400, ORGLA02G0254600, ORGLA02G0254700, ORGLA02G0254800, ORGLA02G0255200, ORGLA02G0255300, ORGLA02G0255400, ORGLA02G0255600,
ORGLA02G0255700, ORGLA02G0255900, ORGLA02G0256000, ORGLA02G0256100, ORGLA02G0256200, ORGLA02G0256300, ORGLA02G0256600, ORGLA02G0256900, ORGLA02G0257300, ORGLA02G0257600, ORGLA02G0257800, ORGLA02G0257900, ORGLA02G0258000, ORGLA02G0258100, ORGLA02G0258200, ORGLA02G0258300, ORGLA02G0258400, ORGLA02G0258500, ORGLA02G0259100, ORGLA02G0259300, ORGLA02G0259500, ORGLA02G0259900, ORGLA02G0260000, ORGLA02G0260100, ORGLA02G0260400,
ORGLA02G0260600, ORGLA02G0260700, ORGLA02G0260900, ORGLA02G0261300, ORGLA02G0261800, ORGLA02G0262200, ORGLA02G0262500, ORGLA02G0263000, ORGLA02G0263100, ORGLA02G0263200, ORGLA02G0263400, ORGLA02G0263500, ORGLA02G0263900, ORGLA02G0264000, ORGLA02G0264300, ORGLA02G0264500, ORGLA02G0265500, ORGLA02G0265900, ORGLA02G0266500, ORGLA02G0266600, ORGLA02G0266700, ORGLA02G0267200, ORGLA02G0267300, ORGLA02G0267400, ORGLA02G0267500,
ORGLA02G0267700, ORGLA02G0267900, ORGLA02G0268000, ORGLA02G0268100, ORGLA02G0268200, ORGLA02G0268400, ORGLA02G0268600, ORGLA02G0268700, ORGLA02G0268800, ORGLA02G0269200, ORGLA02G0269300, ORGLA02G0269400, ORGLA02G0269800, ORGLA02G0269900, ORGLA02G0270000, ORGLA02G0270100, ORGLA02G0270700, ORGLA02G0270800, ORGLA02G0271400, ORGLA02G0271700, ORGLA02G0271800, ORGLA02G0272100, ORGLA02G0272200, ORGLA02G0272300, ORGLA02G0272400,
ORGLA02G0272500, ORGLA02G0272600, ORGLA02G0272700, ORGLA02G0272800, ORGLA02G0273500, ORGLA02G0273600, ORGLA02G0273700, ORGLA02G0274000, ORGLA02G0274100, ORGLA02G0274600, ORGLA02G0274900, ORGLA02G0275000, ORGLA02G0275300, ORGLA02G0275400, ORGLA02G0276000, ORGLA02G0276100, ORGLA02G0277000, ORGLA02G0277200, ORGLA02G0277300, ORGLA02G0277400, ORGLA02G0277600, ORGLA02G0277900, ORGLA02G0278100, ORGLA02G0278200, ORGLA02G0278400,
ORGLA02G0278500, ORGLA02G0278700, ORGLA02G0279000, ORGLA02G0279200, ORGLA02G0279600, ORGLA02G0280100, ORGLA02G0280600, ORGLA02G0281000, ORGLA02G0281400, ORGLA02G0281800, ORGLA02G0282100, ORGLA02G0282200, ORGLA02G0282500, ORGLA02G0282800, ORGLA02G0283300, ORGLA02G0283500, ORGLA02G0283700, ORGLA02G0284000, ORGLA02G0284300, ORGLA02G0284600, ORGLA02G0284900, ORGLA02G0285000, ORGLA02G0285200, ORGLA02G0285300, ORGLA02G0285400,
ORGLA02G0285500, ORGLA02G0285600, ORGLA02G0286600, ORGLA02G0286800, ORGLA02G0287200, ORGLA02G0287300, ORGLA02G0287400, ORGLA02G0287500, ORGLA02G0288200, ORGLA02G0288300, ORGLA02G0288500, ORGLA02G0288600, ORGLA02G0288700, ORGLA02G0288900, ORGLA02G0289000, ORGLA02G0289200, ORGLA02G0289600, ORGLA02G0289800, ORGLA02G0289900, ORGLA02G0290100, ORGLA02G0290300, ORGLA02G0290800, ORGLA02G0290900, ORGLA02G0291200, ORGLA02G0291300,
ORGLA02G0291700, ORGLA02G0291900, ORGLA02G0292100, ORGLA02G0292300, ORGLA02G0292400, ORGLA02G0292500, ORGLA02G0292600, ORGLA02G0292700, ORGLA02G0292800, ORGLA02G0292900, ORGLA02G0293100, ORGLA02G0293200, ORGLA02G0293300, ORGLA02G0293500, ORGLA02G0293700, ORGLA02G0293800, ORGLA02G0293900, ORGLA02G0294100, ORGLA02G0294400, ORGLA02G0294500, ORGLA02G0294900, ORGLA02G0295000, ORGLA02G0295100, ORGLA02G0295300, ORGLA02G0295700,
ORGLA02G0296000, ORGLA02G0296100, ORGLA02G0296300, ORGLA02G0296500, ORGLA02G0296700, ORGLA02G0296800, ORGLA02G0297000, ORGLA02G0297300, ORGLA02G0297400, ORGLA02G0297600, ORGLA02G0297800, ORGLA02G0297900, ORGLA02G0298000, ORGLA02G0298100, ORGLA02G0298200, ORGLA02G0298900, ORGLA02G0299000, ORGLA02G0299100, ORGLA02G0299400, ORGLA02G0299600, ORGLA02G0299900, ORGLA02G0300000, ORGLA02G0300200, ORGLA02G0300300, ORGLA02G0300400,
ORGLA02G0300600, ORGLA02G0301400, ORGLA02G0301500, ORGLA02G0301600, ORGLA02G0301700, ORGLA02G0301800, ORGLA02G0301900, ORGLA02G0302100, ORGLA02G0302200, ORGLA02G0302400, ORGLA02G0302500, ORGLA02G0302700, ORGLA02G0302800, ORGLA02G0303900, ORGLA02G0304400, ORGLA02G0304500, ORGLA02G0304800, ORGLA02G0304900, ORGLA02G0305100, ORGLA02G0305200, ORGLA02G0305300, ORGLA02G0305400, ORGLA02G0306000, ORGLA02G0306100, ORGLA02G0306200,
ORGLA02G0306300, ORGLA02G0306400, ORGLA02G0306500, ORGLA02G0306800, ORGLA02G0307100, ORGLA02G0307300, ORGLA02G0307500, ORGLA02G0307600, ORGLA02G0308300, ORGLA02G0308500, ORGLA02G0308600, ORGLA02G0308700, ORGLA02G0308900, ORGLA02G0309100, ORGLA02G0309200, ORGLA02G0309400, ORGLA02G0309600, ORGLA02G0309900, ORGLA02G0310100, ORGLA02G0310300, ORGLA02G0310400, ORGLA02G0310500, ORGLA02G0310600, ORGLA02G0311000, ORGLA02G0311100,
ORGLA02G0311200, ORGLA02G0311300, ORGLA02G0311500, ORGLA02G0311700, ORGLA02G0311800, ORGLA02G0311900, ORGLA02G0312000, ORGLA02G0312100, ORGLA02G0312200, ORGLA02G0312300, ORGLA02G0312500, ORGLA02G0312700, ORGLA02G0312800, ORGLA02G0312900, ORGLA02G0313000, ORGLA02G0313200, ORGLA02G0313900, ORGLA02G0314000, ORGLA02G0314300, ORGLA02G0314500, ORGLA02G0314600, ORGLA02G0314800, ORGLA02G0315100, ORGLA02G0315200, ORGLA02G0315600,
ORGLA02G0315700, ORGLA02G0315800, ORGLA02G0315900, ORGLA02G0316200, ORGLA02G0316300, ORGLA02G0316600, ORGLA02G0316700, ORGLA02G0317100, ORGLA02G0317200, ORGLA02G0317300, ORGLA02G0317500, ORGLA02G0317600, ORGLA02G0317700, ORGLA02G0317900, ORGLA02G0318000, ORGLA02G0318200, ORGLA02G0318300, ORGLA02G0319100, ORGLA02G0319300, ORGLA02G0319700, ORGLA02G0319800, ORGLA02G0319900, ORGLA02G0320200, ORGLA02G0320600, ORGLA02G0320900,
ORGLA02G0321300, ORGLA02G0321400, ORGLA02G0321500, ORGLA02G0321600, ORGLA02G0322100, ORGLA02G0322300, ORGLA02G0322600, ORGLA02G0322800, ORGLA02G0322900, ORGLA02G0323000, ORGLA02G0323200, ORGLA02G0323300, ORGLA02G0323400, ORGLA02G0323500, ORGLA02G0323700, ORGLA02G0323800, ORGLA02G0323900, ORGLA02G0324200, ORGLA02G0324300, ORGLA02G0324400, ORGLA02G0324800, ORGLA02G0324900, ORGLA02G0325000, ORGLA02G0325100, ORGLA02G0325200,
ORGLA02G0325400, ORGLA02G0325500, ORGLA02G0325600, ORGLA02G0326200, ORGLA02G0326300, ORGLA02G0326400, ORGLA02G0326500, ORGLA02G0326600, ORGLA02G0326700, ORGLA02G0327200, ORGLA02G0327500, ORGLA02G0327600, ORGLA02G0327800, ORGLA02G0327900, ORGLA02G0328000, ORGLA02G0328100, ORGLA02G0328300, ORGLA02G0328600, ORGLA02G0328700, ORGLA02G0328800, ORGLA02G0329200, ORGLA02G0329400, ORGLA02G0329600, ORGLA02G0329700, ORGLA02G0329800,
ORGLA02G0329900, ORGLA02G0330100, ORGLA02G0330300, ORGLA02G0330900, ORGLA02G0331000, ORGLA02G0331200, ORGLA02G0331400, ORGLA02G0331600, ORGLA02G0331700, ORGLA02G0332200, ORGLA02G0332300, ORGLA02G0332500, ORGLA02G0332600, ORGLA02G0333000, ORGLA02G0333400, ORGLA02G0333700, ORGLA02G0333800, ORGLA02G0333900, ORGLA02G0334000, ORGLA02G0334100, ORGLA02G0334200, ORGLA02G0334300, ORGLA02G0334400, ORGLA02G0334500, ORGLA02G0334600,
ORGLA02G0334700, ORGLA02G0334900, ORGLA02G0335000, ORGLA02G0335700, ORGLA02G0335800, ORGLA02G0336100, ORGLA02G0336300, ORGLA02G0336400, ORGLA02G0336500, ORGLA02G0336600, ORGLA02G0336700, ORGLA02G0336800, ORGLA02G0336900, ORGLA02G0337100, ORGLA02G0337300, ORGLA02G0337500, ORGLA02G0337700, ORGLA02G0337900, ORGLA02G0338000, ORGLA02G0340300, ORGLA02G0340400, ORGLA02G0340800, ORGLA02G0340900, ORGLA02G0341000, ORGLA02G0341200,
ORGLA02G0341400, ORGLA02G0341500, ORGLA02G0341600, ORGLA02G0342000, ORGLA02G0342500, ORGLA02G0342800, ORGLA02G0342900, ORGLA02G0343100, ORGLA02G0343300, ORGLA02G0343400, ORGLA02G0343900, ORGLA02G0344100, ORGLA02G0344200, ORGLA02G0344500, ORGLA02G0344900, ORGLA02G0345100, ORGLA02G0345200, ORGLA02G0345400, ORGLA02G0345900, ORGLA02G0346200, ORGLA02G0347500, ORGLA02G0347600, ORGLA02G0347800, ORGLA02G0347900, ORGLA02G0348200,
ORGLA02G0348300, ORGLA02G0348600, ORGLA02G0349000, ORGLA02G0349200, ORGLA02G0349800, ORGLA02G0350200, ORGLA02G0350600, ORGLA02G0350900, ORGLA02G0351200, ORGLA02G0351500, ORGLA02G0351600, ORGLA02G0351900, ORGLA02G0352700, ORGLA02G0352800, ORGLA02G0353000, ORGLA02G0353100, ORGLA02G0353200, ORGLA02G0353300, ORGLA02G0353400, ORGLA02G0353700, ORGLA02G0353900, ORGLA02G0354300, ORGLA02G0354400, ORGLA02G0354700, ORGLA02G0355800,
ORGLA02G0356000, ORGLA02G0356800, ORGLA02G0357100, ORGLA02G0357700, ORGLA02G0358600, ORGLA02G0358900, ORGLA02G0359000, ORGLA02G0359200, ORGLA02G0359300, ORGLA02G0359400, ORGLA02G0359900, ORGLA02G0360000, ORGLA02G0360300, ORGLA02G0360400, ORGLA02G0360500, ORGLA02G0360600, ORGLA02G0360900, ORGLA03G0000200, ORGLA03G0000500, ORGLA03G0000800, ORGLA03G0000900, ORGLA03G0001600, ORGLA03G0002100, ORGLA03G0002200, ORGLA03G0002400,
ORGLA03G0002500, ORGLA03G0002800, ORGLA03G0003100, ORGLA03G0003400, ORGLA03G0003600, ORGLA03G0003900, ORGLA03G0004100, ORGLA03G0004200, ORGLA03G0004300, ORGLA03G0004600, ORGLA03G0004700, ORGLA03G0004800, ORGLA03G0005400, ORGLA03G0005700, ORGLA03G0005900, ORGLA03G0006000, ORGLA03G0006200, ORGLA03G0006600, ORGLA03G0006800, ORGLA03G0007200, ORGLA03G0007300, ORGLA03G0007400, ORGLA03G0007600, ORGLA03G0008000, ORGLA03G0008100,
ORGLA03G0008200, ORGLA03G0008300, ORGLA03G0008500, ORGLA03G0008600, ORGLA03G0008700, ORGLA03G0009000, ORGLA03G0009100, ORGLA03G0009200, ORGLA03G0009400, ORGLA03G0009500, ORGLA03G0009600, ORGLA03G0009700, ORGLA03G0009900, ORGLA03G0010000, ORGLA03G0010200, ORGLA03G0010400, ORGLA03G0010700, ORGLA03G0010800, ORGLA03G0010900, ORGLA03G0011400, ORGLA03G0011600, ORGLA03G0011700, ORGLA03G0011900, ORGLA03G0012100, ORGLA03G0012200,
ORGLA03G0012500, ORGLA03G0012600, ORGLA03G0012700, ORGLA03G0013000, ORGLA03G0013100, ORGLA03G0013200, ORGLA03G0013600, ORGLA03G0013900, ORGLA03G0014100, ORGLA03G0014200, ORGLA03G0014300, ORGLA03G0014800, ORGLA03G0014900, ORGLA03G0015000, ORGLA03G0015200, ORGLA03G0015400, ORGLA03G0015600, ORGLA03G0015800, ORGLA03G0015900, ORGLA03G0016000, ORGLA03G0016100, ORGLA03G0016700, ORGLA03G0017400, ORGLA03G0017700, ORGLA03G0017900,
ORGLA03G0018000, ORGLA03G0018100, ORGLA03G0018200, ORGLA03G0018300, ORGLA03G0018400, ORGLA03G0018900, ORGLA03G0019100, ORGLA03G0019200, ORGLA03G0019300, ORGLA03G0019400, ORGLA03G0019700, ORGLA03G0019800, ORGLA03G0020000, ORGLA03G0020200, ORGLA03G0020400, ORGLA03G0020600, ORGLA03G0021000, ORGLA03G0021300, ORGLA03G0021600, ORGLA03G0021900, ORGLA03G0022300, ORGLA03G0022600, ORGLA03G0022700, ORGLA03G0022900, ORGLA03G0023000,
ORGLA03G0023100, ORGLA03G0023200, ORGLA03G0023400, ORGLA03G0024200, ORGLA03G0024300, ORGLA03G0024500, ORGLA03G0024600, ORGLA03G0024700, ORGLA03G0024800, ORGLA03G0025000, ORGLA03G0025100, ORGLA03G0025800, ORGLA03G0025900, ORGLA03G0026100, ORGLA03G0026200, ORGLA03G0026300, ORGLA03G0026400, ORGLA03G0026500, ORGLA03G0026600, ORGLA03G0026700, ORGLA03G0026800, ORGLA03G0027000, ORGLA03G0027100, ORGLA03G0027300, ORGLA03G0027400,
ORGLA03G0027500, ORGLA03G0027700, ORGLA03G0028200, ORGLA03G0028300, ORGLA03G0028400, ORGLA03G0028600, ORGLA03G0028700, ORGLA03G0028900, ORGLA03G0029800, ORGLA03G0029900, ORGLA03G0030000, ORGLA03G0030100, ORGLA03G0030200, ORGLA03G0030400, ORGLA03G0031000, ORGLA03G0031400, ORGLA03G0031800, ORGLA03G0032300, ORGLA03G0032400, ORGLA03G0032500, ORGLA03G0032900, ORGLA03G0033200, ORGLA03G0033300, ORGLA03G0033400, ORGLA03G0034100,
ORGLA03G0034200, ORGLA03G0034400, ORGLA03G0034500, ORGLA03G0034700, ORGLA03G0035100, ORGLA03G0035300, ORGLA03G0035400, ORGLA03G0035500, ORGLA03G0035600, ORGLA03G0035700, ORGLA03G0036200, ORGLA03G0036400, ORGLA03G0036700, ORGLA03G0036800, ORGLA03G0037200, ORGLA03G0037400, ORGLA03G0037600, ORGLA03G0037800, ORGLA03G0037900, ORGLA03G0038400, ORGLA03G0038500, ORGLA03G0038600, ORGLA03G0039300, ORGLA03G0039400, ORGLA03G0039900,
ORGLA03G0040000, ORGLA03G0040100, ORGLA03G0040200, ORGLA03G0040400, ORGLA03G0040500, ORGLA03G0040700, ORGLA03G0040800, ORGLA03G0040900, ORGLA03G0041000, ORGLA03G0041200, ORGLA03G0041300, ORGLA03G0041400, ORGLA03G0041500, ORGLA03G0041600, ORGLA03G0042000, ORGLA03G0042100, ORGLA03G0042200, ORGLA03G0042300, ORGLA03G0042700, ORGLA03G0042800, ORGLA03G0043200, ORGLA03G0043300, ORGLA03G0043500, ORGLA03G0043600, ORGLA03G0043700,
ORGLA03G0044300, ORGLA03G0044500, ORGLA03G0044600, ORGLA03G0044800, ORGLA03G0045100, ORGLA03G0045200, ORGLA03G0045300, ORGLA03G0045400, ORGLA03G0045500, ORGLA03G0045600, ORGLA03G0045900, ORGLA03G0046000, ORGLA03G0046200, ORGLA03G0046300, ORGLA03G0046500, ORGLA03G0046600, ORGLA03G0046700, ORGLA03G0046800, ORGLA03G0046900, ORGLA03G0047000, ORGLA03G0047100, ORGLA03G0047300, ORGLA03G0047400, ORGLA03G0047500, ORGLA03G0047800,
ORGLA03G0048100, ORGLA03G0048200, ORGLA03G0048300, ORGLA03G0048400, ORGLA03G0048500, ORGLA03G0048900, ORGLA03G0049200, ORGLA03G0049300, ORGLA03G0049700, ORGLA03G0049800, ORGLA03G0050200, ORGLA03G0050500, ORGLA03G0050800, ORGLA03G0051400, ORGLA03G0051500, ORGLA03G0051600, ORGLA03G0051700, ORGLA03G0052000, ORGLA03G0052100, ORGLA03G0052300, ORGLA03G0052600, ORGLA03G0052700, ORGLA03G0052800, ORGLA03G0052900, ORGLA03G0053000,
ORGLA03G0053100, ORGLA03G0053300, ORGLA03G0053600, ORGLA03G0053800, ORGLA03G0054000, ORGLA03G0054100, ORGLA03G0054200, ORGLA03G0054500, ORGLA03G0055000, ORGLA03G0055100, ORGLA03G0055300, ORGLA03G0055500, ORGLA03G0055800, ORGLA03G0055900, ORGLA03G0056000, ORGLA03G0056100, ORGLA03G0056300, ORGLA03G0056400, ORGLA03G0056600, ORGLA03G0056700, ORGLA03G0057200, ORGLA03G0057300, ORGLA03G0057400, ORGLA03G0057800, ORGLA03G0058000,
ORGLA03G0058300, ORGLA03G0058400, ORGLA03G0058700, ORGLA03G0058800, ORGLA03G0059800, ORGLA03G0060100, ORGLA03G0060200, ORGLA03G0060300, ORGLA03G0060500, ORGLA03G0060700, ORGLA03G0060900, ORGLA03G0061000, ORGLA03G0061100, ORGLA03G0061300, ORGLA03G0061400, ORGLA03G0061500, ORGLA03G0061600, ORGLA03G0061700, ORGLA03G0061900, ORGLA03G0062000, ORGLA03G0062100, ORGLA03G0062400, ORGLA03G0062600, ORGLA03G0062700, ORGLA03G0063300,
ORGLA03G0063500, ORGLA03G0063600, ORGLA03G0063800, ORGLA03G0063900, ORGLA03G0064000, ORGLA03G0064100, ORGLA03G0064400, ORGLA03G0064500, ORGLA03G0064900, ORGLA03G0065000, ORGLA03G0065100, ORGLA03G0065300, ORGLA03G0065400, ORGLA03G0065700, ORGLA03G0065800, ORGLA03G0065900, ORGLA03G0066000, ORGLA03G0066500, ORGLA03G0066600, ORGLA03G0066700, ORGLA03G0066800, ORGLA03G0067100, ORGLA03G0067300, ORGLA03G0067900, ORGLA03G0068200,
ORGLA03G0068700, ORGLA03G0068800, ORGLA03G0069000, ORGLA03G0069100, ORGLA03G0069200, ORGLA03G0069500, ORGLA03G0069600, ORGLA03G0069700, ORGLA03G0069800, ORGLA03G0070100, ORGLA03G0070300, ORGLA03G0070400, ORGLA03G0070600, ORGLA03G0070800, ORGLA03G0070900, ORGLA03G0071000, ORGLA03G0071100, ORGLA03G0071400, ORGLA03G0071500, ORGLA03G0071900, ORGLA03G0072000, ORGLA03G0072100, ORGLA03G0072300, ORGLA03G0072500, ORGLA03G0072700,
ORGLA03G0072800, ORGLA03G0072900, ORGLA03G0073200, ORGLA03G0073500, ORGLA03G0073600, ORGLA03G0073700, ORGLA03G0074000, ORGLA03G0074200, ORGLA03G0074400, ORGLA03G0074900, ORGLA03G0075000, ORGLA03G0075100, ORGLA03G0075200, ORGLA03G0075500, ORGLA03G0075600, ORGLA03G0075700, ORGLA03G0075800, ORGLA03G0075900, ORGLA03G0076000, ORGLA03G0076100, ORGLA03G0076200, ORGLA03G0076500, ORGLA03G0076600, ORGLA03G0076800, ORGLA03G0077000,
ORGLA03G0077400, ORGLA03G0077600, ORGLA03G0077700, ORGLA03G0077900, ORGLA03G0078300, ORGLA03G0078400, ORGLA03G0078500, ORGLA03G0078600, ORGLA03G0079000, ORGLA03G0079100, ORGLA03G0079300, ORGLA03G0079500, ORGLA03G0079700, ORGLA03G0079900, ORGLA03G0080100, ORGLA03G0080200, ORGLA03G0080300, ORGLA03G0080400, ORGLA03G0080800, ORGLA03G0081200, ORGLA03G0081500, ORGLA03G0081600, ORGLA03G0081800, ORGLA03G0081900, ORGLA03G0082100,
ORGLA03G0082400, ORGLA03G0082800, ORGLA03G0083400, ORGLA03G0083900, ORGLA03G0084100, ORGLA03G0084200, ORGLA03G0084400, ORGLA03G0084800, ORGLA03G0085100, ORGLA03G0085200, ORGLA03G0085500, ORGLA03G0086400, ORGLA03G0086700, ORGLA03G0086800, ORGLA03G0086900, ORGLA03G0087100, ORGLA03G0087200, ORGLA03G0087300, ORGLA03G0087400, ORGLA03G0087500, ORGLA03G0087700, ORGLA03G0087800, ORGLA03G0087900, ORGLA03G0088300, ORGLA03G0088400,
ORGLA03G0088500, ORGLA03G0088700, ORGLA03G0088900, ORGLA03G0089100, ORGLA03G0089300, ORGLA03G0089500, ORGLA03G0089600, ORGLA03G0089700, ORGLA03G0089800, ORGLA03G0090200, ORGLA03G0090300, ORGLA03G0090400, ORGLA03G0091100, ORGLA03G0091200, ORGLA03G0091300, ORGLA03G0091400, ORGLA03G0091700, ORGLA03G0091900, ORGLA03G0092400, ORGLA03G0092500, ORGLA03G0092600, ORGLA03G0092800, ORGLA03G0093500, ORGLA03G0093600, ORGLA03G0093900,
ORGLA03G0094100, ORGLA03G0094800, ORGLA03G0095200, ORGLA03G0095300, ORGLA03G0095900, ORGLA03G0096000, ORGLA03G0096200, ORGLA03G0096300, ORGLA03G0096400, ORGLA03G0096500, ORGLA03G0096600, ORGLA03G0096700, ORGLA03G0096800, ORGLA03G0097100, ORGLA03G0097200, ORGLA03G0097400, ORGLA03G0097600, ORGLA03G0097700, ORGLA03G0098300, ORGLA03G0098500, ORGLA03G0098600, ORGLA03G0098800, ORGLA03G0098900, ORGLA03G0099100, ORGLA03G0099500,
ORGLA03G0099800, ORGLA03G0100000, ORGLA03G0100200, ORGLA03G0100300, ORGLA03G0100400, ORGLA03G0100500, ORGLA03G0101600, ORGLA03G0101800, ORGLA03G0101900, ORGLA03G0102200, ORGLA03G0102300, ORGLA03G0102400, ORGLA03G0102600, ORGLA03G0102800, ORGLA03G0102900, ORGLA03G0103600, ORGLA03G0103800, ORGLA03G0103900, ORGLA03G0104200, ORGLA03G0104300, ORGLA03G0104400, ORGLA03G0104500, ORGLA03G0104700, ORGLA03G0104800, ORGLA03G0104900,
ORGLA03G0105000, ORGLA03G0105300, ORGLA03G0105500, ORGLA03G0106400, ORGLA03G0106700, ORGLA03G0107200, ORGLA03G0107700, ORGLA03G0108100, ORGLA03G0108400, ORGLA03G0108700, ORGLA03G0109000, ORGLA03G0109500, ORGLA03G0109700, ORGLA03G0109800, ORGLA03G0109900, ORGLA03G0110000, ORGLA03G0110200, ORGLA03G0110400, ORGLA03G0110500, ORGLA03G0110700, ORGLA03G0110800, ORGLA03G0111100, ORGLA03G0111200, ORGLA03G0111500, ORGLA03G0111600,
ORGLA03G0111900, ORGLA03G0112200, ORGLA03G0112400, ORGLA03G0112500, ORGLA03G0112600, ORGLA03G0112800, ORGLA03G0113000, ORGLA03G0113100, ORGLA03G0113200, ORGLA03G0113300, ORGLA03G0113400, ORGLA03G0113500, ORGLA03G0113900, ORGLA03G0114500, ORGLA03G0114700, ORGLA03G0114900, ORGLA03G0115200, ORGLA03G0115300, ORGLA03G0115400, ORGLA03G0115500, ORGLA03G0115600, ORGLA03G0115800, ORGLA03G0116100, ORGLA03G0116200, ORGLA03G0116300,
ORGLA03G0116400, ORGLA03G0116600, ORGLA03G0116800, ORGLA03G0116900, ORGLA03G0117300, ORGLA03G0117700, ORGLA03G0118100, ORGLA03G0118700, ORGLA03G0118800, ORGLA03G0119000, ORGLA03G0119100, ORGLA03G0119200, ORGLA03G0119500, ORGLA03G0119700, ORGLA03G0120000, ORGLA03G0120100, ORGLA03G0120200, ORGLA03G0120300, ORGLA03G0120900, ORGLA03G0121100, ORGLA03G0121300, ORGLA03G0121500, ORGLA03G0121600, ORGLA03G0121700, ORGLA03G0122100,
ORGLA03G0122600, ORGLA03G0122700, ORGLA03G0122800, ORGLA03G0122900, ORGLA03G0123000, ORGLA03G0123100, ORGLA03G0123200, ORGLA03G0123500, ORGLA03G0123600, ORGLA03G0123700, ORGLA03G0124200, ORGLA03G0124700, ORGLA03G0124900, ORGLA03G0125000, ORGLA03G0125200, ORGLA03G0125300, ORGLA03G0125700, ORGLA03G0125800, ORGLA03G0126100, ORGLA03G0126200, ORGLA03G0126500, ORGLA03G0126700, ORGLA03G0127000, ORGLA03G0127300, ORGLA03G0127600,
ORGLA03G0127700, ORGLA03G0128200, ORGLA03G0128500, ORGLA03G0128600, ORGLA03G0129000, ORGLA03G0129200, ORGLA03G0129300, ORGLA03G0129400, ORGLA03G0129500, ORGLA03G0130000, ORGLA03G0130300, ORGLA03G0130400, ORGLA03G0130600, ORGLA03G0130800, ORGLA03G0130900, ORGLA03G0131300, ORGLA03G0131400, ORGLA03G0131900, ORGLA03G0132100, ORGLA03G0132200, ORGLA03G0132400, ORGLA03G0132500, ORGLA03G0132700, ORGLA03G0132900, ORGLA03G0133000
